Organism: Oryza glumaepatula
Source: PlantRegMap (part 6 of 7)
Method: promoter scan with the factor's binding motif, no further support

Genes with the motif in their promoter, continued:
OGLUM08G02670, OGLUM08G02740, OGLUM08G02750, OGLUM08G02760, OGLUM08G02810, OGLUM08G02860, OGLUM08G02890, OGLUM08G02900, OGLUM08G02950, OGLUM08G02970, OGLUM08G03030, OGLUM08G03050, OGLUM08G03110, OGLUM08G03140, OGLUM08G03150, OGLUM08G03180, OGLUM08G03250, OGLUM08G03260, OGLUM08G03270, OGLUM08G03290, OGLUM08G03300, OGLUM08G03310, OGLUM08G03350, OGLUM08G03360, OGLUM08G03380,
OGLUM08G03410, OGLUM08G03430, OGLUM08G03440, OGLUM08G03460, OGLUM08G03480, OGLUM08G03490, OGLUM08G03510, OGLUM08G03520, OGLUM08G03530, OGLUM08G03540, OGLUM08G03570, OGLUM08G03590, OGLUM08G03610, OGLUM08G03630, OGLUM08G03640, OGLUM08G03650, OGLUM08G03690, OGLUM08G03710, OGLUM08G03720, OGLUM08G03760, OGLUM08G03770, OGLUM08G03800, OGLUM08G03810, OGLUM08G03820, OGLUM08G03830,
OGLUM08G03860, OGLUM08G03880, OGLUM08G03910, OGLUM08G03970, OGLUM08G03990, OGLUM08G04000, OGLUM08G04080, OGLUM08G04100, OGLUM08G04130, OGLUM08G04140, OGLUM08G04150, OGLUM08G04170, OGLUM08G04180, OGLUM08G04310, OGLUM08G04340, OGLUM08G04390, OGLUM08G04490, OGLUM08G04510, OGLUM08G04530, OGLUM08G04600, OGLUM08G04660, OGLUM08G04680, OGLUM08G04700, OGLUM08G04730, OGLUM08G04740,
OGLUM08G04750, OGLUM08G04760, OGLUM08G04770, OGLUM08G04800, OGLUM08G04860, OGLUM08G04890, OGLUM08G04930, OGLUM08G04960, OGLUM08G05010, OGLUM08G05020, OGLUM08G05100, OGLUM08G05140, OGLUM08G05220, OGLUM08G05230, OGLUM08G05290, OGLUM08G05350, OGLUM08G05380, OGLUM08G05420, OGLUM08G05470, OGLUM08G05520, OGLUM08G05540, OGLUM08G05580, OGLUM08G05660, OGLUM08G05680, OGLUM08G05690,
OGLUM08G05730, OGLUM08G05760, OGLUM08G05800, OGLUM08G05840, OGLUM08G05850, OGLUM08G05900, OGLUM08G05920, OGLUM08G05960, OGLUM08G05970, OGLUM08G05980, OGLUM08G06020, OGLUM08G06130, OGLUM08G06140, OGLUM08G06170, OGLUM08G06200, OGLUM08G06220, OGLUM08G06240, OGLUM08G06290, OGLUM08G06410, OGLUM08G06430, OGLUM08G06500, OGLUM08G06510, OGLUM08G06540, OGLUM08G06550, OGLUM08G06560,
OGLUM08G06600, OGLUM08G06610, OGLUM08G06620, OGLUM08G06690, OGLUM08G06710, OGLUM08G06760, OGLUM08G06780, OGLUM08G06840, OGLUM08G06850, OGLUM08G06980, OGLUM08G06990, OGLUM08G07010, OGLUM08G07020, OGLUM08G07040, OGLUM08G07050, OGLUM08G07060, OGLUM08G07070, OGLUM08G07080, OGLUM08G07110, OGLUM08G07130, OGLUM08G07180, OGLUM08G07210, OGLUM08G07250, OGLUM08G07270, OGLUM08G07280,
OGLUM08G07310, OGLUM08G07340, OGLUM08G07350, OGLUM08G07360, OGLUM08G07370, OGLUM08G07380, OGLUM08G07390, OGLUM08G07410, OGLUM08G07440, OGLUM08G07450, OGLUM08G07470, OGLUM08G07490, OGLUM08G07510, OGLUM08G07540, OGLUM08G07610, OGLUM08G07630, OGLUM08G07640, OGLUM08G07660, OGLUM08G07710, OGLUM08G07750, OGLUM08G07790, OGLUM08G07810, OGLUM08G07820, OGLUM08G07830, OGLUM08G07850,
OGLUM08G07860, OGLUM08G07890, OGLUM08G07930, OGLUM08G08000, OGLUM08G08030, OGLUM08G08050, OGLUM08G08090, OGLUM08G08130, OGLUM08G08150, OGLUM08G08170, OGLUM08G08200, OGLUM08G08210, OGLUM08G08230, OGLUM08G08240, OGLUM08G08250, OGLUM08G08260, OGLUM08G08280, OGLUM08G08340, OGLUM08G08370, OGLUM08G08400, OGLUM08G08410, OGLUM08G08430, OGLUM08G08460, OGLUM08G08470, OGLUM08G08490,
OGLUM08G08560, OGLUM08G08580, OGLUM08G08620, OGLUM08G08630, OGLUM08G08650, OGLUM08G08660, OGLUM08G08700, OGLUM08G08730, OGLUM08G08790, OGLUM08G08800, OGLUM08G08810, OGLUM08G08830, OGLUM08G08840, OGLUM08G08860, OGLUM08G08870, OGLUM08G08890, OGLUM08G08900, OGLUM08G08910, OGLUM08G08950, OGLUM08G08970, OGLUM08G08990, OGLUM08G09010, OGLUM08G09020, OGLUM08G09050, OGLUM08G09070,
OGLUM08G09110, OGLUM08G09140, OGLUM08G09200, OGLUM08G09210, OGLUM08G09260, OGLUM08G09280, OGLUM08G09360, OGLUM08G09380, OGLUM08G09480, OGLUM08G09520, OGLUM08G09530, OGLUM08G09540, OGLUM08G09580, OGLUM08G09590, OGLUM08G09600, OGLUM08G09620, OGLUM08G09680, OGLUM08G09700, OGLUM08G09720, OGLUM08G09770, OGLUM08G09780, OGLUM08G09790, OGLUM08G09830, OGLUM08G09840, OGLUM08G09850,
OGLUM08G09860, OGLUM08G09900, OGLUM08G09910, OGLUM08G09960, OGLUM08G10010, OGLUM08G10020, OGLUM08G10040, OGLUM08G10060, OGLUM08G10080, OGLUM08G10170, OGLUM08G10190, OGLUM08G10200, OGLUM08G10230, OGLUM08G10320, OGLUM08G10380, OGLUM08G10440, OGLUM08G10460, OGLUM08G10480, OGLUM08G10490, OGLUM08G10500, OGLUM08G10510, OGLUM08G10520, OGLUM08G10530, OGLUM08G10600, OGLUM08G10620,
OGLUM08G10640, OGLUM08G10670, OGLUM08G10680, OGLUM08G10690, OGLUM08G10720, OGLUM08G10740, OGLUM08G10750, OGLUM08G10760, OGLUM08G10830, OGLUM08G10880, OGLUM08G10890, OGLUM08G10940, OGLUM08G10950, OGLUM08G10960, OGLUM08G11000, OGLUM08G11010, OGLUM08G11020, OGLUM08G11030, OGLUM08G11070, OGLUM08G11130, OGLUM08G11150, OGLUM08G11160, OGLUM08G11200, OGLUM08G11230, OGLUM08G11250,
OGLUM08G11320, OGLUM08G11350, OGLUM08G11370, OGLUM08G11400, OGLUM08G11440, OGLUM08G11450, OGLUM08G11470, OGLUM08G11530, OGLUM08G11540, OGLUM08G11550, OGLUM08G11650, OGLUM08G11730, OGLUM08G11790, OGLUM08G11800, OGLUM08G11810, OGLUM08G11860, OGLUM08G11910, OGLUM08G11930, OGLUM08G11990, OGLUM08G12000, OGLUM08G12040, OGLUM08G12090, OGLUM08G12120, OGLUM08G12130, OGLUM08G12150,
OGLUM08G12160, OGLUM08G12180, OGLUM08G12200, OGLUM08G12210, OGLUM08G12240, OGLUM08G12260, OGLUM08G12280, OGLUM08G12300, OGLUM08G12370, OGLUM08G12420, OGLUM08G12520, OGLUM08G12540, OGLUM08G12550, OGLUM08G12600, OGLUM08G12690, OGLUM08G12720, OGLUM08G12810, OGLUM08G12830, OGLUM08G12910, OGLUM08G12960, OGLUM08G13000, OGLUM08G13020, OGLUM08G13050, OGLUM08G13060, OGLUM08G13070,
OGLUM08G13080, OGLUM08G13130, OGLUM08G13160, OGLUM08G13180, OGLUM08G13200, OGLUM08G13220, OGLUM08G13240, OGLUM08G13270, OGLUM08G13280, OGLUM08G13350, OGLUM08G13360, OGLUM08G13380, OGLUM08G13390, OGLUM08G13460, OGLUM08G13530, OGLUM08G13560, OGLUM08G13580, OGLUM08G13700, OGLUM08G13730, OGLUM08G13810, OGLUM08G13830, OGLUM08G13880, OGLUM08G13890, OGLUM08G13940, OGLUM08G13960,
OGLUM08G13980, OGLUM08G14010, OGLUM08G14020, OGLUM08G14080, OGLUM08G14090, OGLUM08G14170, OGLUM08G14180, OGLUM08G14210, OGLUM08G14240, OGLUM08G14310, OGLUM08G14350, OGLUM08G14370, OGLUM08G14460, OGLUM08G14470, OGLUM08G14480, OGLUM08G14490, OGLUM08G14520, OGLUM08G14530, OGLUM08G14540, OGLUM08G14550, OGLUM08G14580, OGLUM08G14630, OGLUM08G14700, OGLUM08G14710, OGLUM08G14730,
OGLUM08G14740, OGLUM08G14760, OGLUM08G14830, OGLUM08G14850, OGLUM08G14870, OGLUM08G14880, OGLUM08G14960, OGLUM08G14990, OGLUM08G15000, OGLUM08G15020, OGLUM08G15070, OGLUM08G15080, OGLUM08G15100, OGLUM08G15120, OGLUM08G15160, OGLUM08G15170, OGLUM08G15180, OGLUM08G15210, OGLUM08G15220, OGLUM08G15260, OGLUM08G15280, OGLUM08G15310, OGLUM08G15330, OGLUM08G15400, OGLUM08G15410,
OGLUM08G15420, OGLUM08G15430, OGLUM08G15460, OGLUM08G15480, OGLUM08G15500, OGLUM08G15520, OGLUM08G15550, OGLUM08G15590, OGLUM08G15620, OGLUM08G15680, OGLUM08G15730, OGLUM08G15760, OGLUM08G15780, OGLUM08G15790, OGLUM08G15820, OGLUM08G15870, OGLUM08G15930, OGLUM08G15990, OGLUM08G16010, OGLUM08G16020, OGLUM08G16030, OGLUM08G16040, OGLUM08G16070, OGLUM08G16080, OGLUM08G16140,
OGLUM08G16160, OGLUM08G16170, OGLUM08G16180, OGLUM08G16190, OGLUM08G16220, OGLUM08G16240, OGLUM08G16320, OGLUM08G16360, OGLUM08G16420, OGLUM08G16480, OGLUM08G16530, OGLUM08G16600, OGLUM08G16640, OGLUM08G16660, OGLUM08G16690, OGLUM08G16700, OGLUM08G16730, OGLUM08G16740, OGLUM08G16810, OGLUM08G16820, OGLUM08G16900, OGLUM08G16910, OGLUM08G16950, OGLUM08G16960, OGLUM08G16980,
OGLUM08G17000, OGLUM08G17040, OGLUM08G17050, OGLUM08G17060, OGLUM08G17070, OGLUM08G17080, OGLUM08G17180, OGLUM08G17190, OGLUM08G17240, OGLUM08G17300, OGLUM08G17320, OGLUM08G17330, OGLUM08G17340, OGLUM08G17360, OGLUM08G17470, OGLUM08G17480, OGLUM08G17510, OGLUM08G17530, OGLUM08G17550, OGLUM08G17560, OGLUM08G17590, OGLUM08G17650, OGLUM08G17670, OGLUM08G17700, OGLUM08G17730,
OGLUM08G17750, OGLUM08G17860, OGLUM08G17890, OGLUM08G17910, OGLUM08G17930, OGLUM08G17970, OGLUM08G17990, OGLUM08G18000, OGLUM08G18010, OGLUM08G18020, OGLUM08G18030, OGLUM08G18040, OGLUM08G18080, OGLUM08G18110, OGLUM08G18150, OGLUM08G18170, OGLUM08G18210, OGLUM08G18230, OGLUM08G18260, OGLUM08G18280, OGLUM08G18300, OGLUM08G18310, OGLUM08G18380, OGLUM08G18390, OGLUM08G18440,
OGLUM08G18540, OGLUM08G18550, OGLUM08G18590, OGLUM08G18610, OGLUM08G18620, OGLUM08G18650, OGLUM08G18670, OGLUM08G18740, OGLUM08G18770, OGLUM08G18830, OGLUM08G18850, OGLUM08G18880, OGLUM08G18970, OGLUM08G18980, OGLUM08G19030, OGLUM08G19040, OGLUM08G19050, OGLUM08G19090, OGLUM08G19100, OGLUM08G19150, OGLUM08G19180, OGLUM08G19190, OGLUM08G19210, OGLUM08G19230, OGLUM08G19260,
OGLUM08G19270, OGLUM08G19280, OGLUM08G19300, OGLUM08G19380, OGLUM08G19400, OGLUM08G19420, OGLUM08G19440, OGLUM08G19500, OGLUM08G19530, OGLUM08G19590, OGLUM08G19620, OGLUM08G19630, OGLUM08G19640, OGLUM08G19710, OGLUM08G19770, OGLUM08G19840, OGLUM08G19860, OGLUM08G19890, OGLUM08G19950, OGLUM08G19960, OGLUM08G19990, OGLUM08G20030, OGLUM08G20040, OGLUM08G20050, OGLUM08G20080,
OGLUM08G20110, OGLUM08G20120, OGLUM08G20180, OGLUM08G20190, OGLUM08G20220, OGLUM08G20230, OGLUM08G20250, OGLUM08G20280, OGLUM08G20330, OGLUM08G20370, OGLUM08G20380, OGLUM08G20410, OGLUM08G20430, OGLUM08G20490, OGLUM08G20530, OGLUM08G20540, OGLUM08G20560, OGLUM08G20570, OGLUM08G20580, OGLUM08G20630, OGLUM08G20640, OGLUM08G20690, OGLUM08G20780, OGLUM08G20790, OGLUM08G20850,
OGLUM08G20870, OGLUM08G20880, OGLUM08G20910, OGLUM08G20920, OGLUM08G20950, OGLUM08G21050, OGLUM08G21070, OGLUM08G21100, OGLUM08G21130, OGLUM08G21140, OGLUM08G21150, OGLUM08G21260, OGLUM08G21270, OGLUM08G21300, OGLUM08G21330, OGLUM08G21360, OGLUM08G21380, OGLUM08G21400, OGLUM08G21420, OGLUM08G21430, OGLUM08G21440, OGLUM08G21450, OGLUM08G21470, OGLUM08G21550, OGLUM08G21560,
OGLUM08G21570, OGLUM08G21590, OGLUM08G21600, OGLUM08G21660, OGLUM08G21670, OGLUM08G21680, OGLUM08G21710, OGLUM08G21720, OGLUM08G21740, OGLUM08G21770, OGLUM08G21780, OGLUM08G21790, OGLUM08G21840, OGLUM08G21860, OGLUM08G21870, OGLUM08G21890, OGLUM08G21900, OGLUM08G21920, OGLUM08G21950, OGLUM08G21960, OGLUM08G22000, OGLUM08G22030, OGLUM08G22040, OGLUM08G22050, OGLUM08G22060,
OGLUM08G22070, OGLUM08G22080, OGLUM08G22100, OGLUM08G22110, OGLUM08G22130, OGLUM08G22170, OGLUM08G22240, OGLUM08G22260, OGLUM08G22270, OGLUM08G22320, OGLUM08G22330, OGLUM08G22380, OGLUM08G22410, OGLUM08G22440, OGLUM08G22460, OGLUM08G22480, OGLUM08G22490, OGLUM08G22510, OGLUM08G22550, OGLUM08G22560, OGLUM08G22570, OGLUM08G22590, OGLUM08G22600, OGLUM08G22610, OGLUM08G22650,
OGLUM08G22670, OGLUM08G22680, OGLUM08G22720, OGLUM08G22750, OGLUM08G22790, OGLUM08G22810, OGLUM08G22850, OGLUM08G22860, OGLUM08G22870, OGLUM08G22880, OGLUM08G22900, OGLUM08G22910, OGLUM08G22930, OGLUM08G22950, OGLUM08G23010, OGLUM08G23040, OGLUM08G23110, OGLUM08G23120, OGLUM08G23130, OGLUM08G23150, OGLUM08G23200, OGLUM08G23220, OGLUM08G23250, OGLUM08G23260, OGLUM08G23270,
OGLUM08G23290, OGLUM08G23310, OGLUM08G23330, OGLUM08G23340, OGLUM08G23410, OGLUM08G23640, OGLUM08G23650, OGLUM08G23680, OGLUM08G23700, OGLUM08G23720, OGLUM08G23730, OGLUM08G23740, OGLUM08G23760, OGLUM08G23790, OGLUM08G23800, OGLUM08G23830, OGLUM08G23850, OGLUM08G23860, OGLUM08G23890, OGLUM08G23910, OGLUM08G23940, OGLUM08G23960, OGLUM08G23970, OGLUM08G24030, OGLUM08G24050,
OGLUM08G24080, OGLUM08G24090, OGLUM08G24180, OGLUM08G24190, OGLUM08G24260, OGLUM08G24300, OGLUM08G24510, OGLUM08G24540, OGLUM08G24600, OGLUM08G24640, OGLUM08G24650, OGLUM08G24660, OGLUM08G24690, OGLUM08G24700, OGLUM08G24710, OGLUM08G24750, OGLUM08G24770, OGLUM08G24790, OGLUM08G24810, OGLUM08G24840, OGLUM08G24850, OGLUM08G24870, OGLUM08G24920, OGLUM08G24940, OGLUM08G24960,
OGLUM08G25030, OGLUM08G25040, OGLUM08G25060, OGLUM08G25090, OGLUM08G25130, OGLUM08G25170, OGLUM08G25180, OGLUM08G25190, OGLUM08G25220, OGLUM08G25230, OGLUM08G25240, OGLUM08G25250, OGLUM08G25260, OGLUM08G25270, OGLUM08G25280, OGLUM08G25300, OGLUM08G25310, OGLUM08G25350, OGLUM08G25390, OGLUM08G25400, OGLUM08G25420, OGLUM08G25430, OGLUM08G25440, OGLUM08G25500, OGLUM08G25510,
OGLUM08G25540, OGLUM08G25550, OGLUM08G25590, OGLUM08G25630, OGLUM09G00030, OGLUM09G00040, OGLUM09G00050, OGLUM09G00060, OGLUM09G00100, OGLUM09G00160, OGLUM09G00250, OGLUM09G00300, OGLUM09G00330, OGLUM09G00340, OGLUM09G00390, OGLUM09G00450, OGLUM09G00460, OGLUM09G00470, OGLUM09G00490, OGLUM09G00500, OGLUM09G00510, OGLUM09G00530, OGLUM09G00540, OGLUM09G00560, OGLUM09G00580,
OGLUM09G00600, OGLUM09G00660, OGLUM09G00730, OGLUM09G00750, OGLUM09G00760, OGLUM09G00770, OGLUM09G00780, OGLUM09G00810, OGLUM09G00820, OGLUM09G00830, OGLUM09G00840, OGLUM09G00870, OGLUM09G00910, OGLUM09G00920, OGLUM09G00950, OGLUM09G00970, OGLUM09G01030, OGLUM09G01060, OGLUM09G01090, OGLUM09G01160, OGLUM09G01170, OGLUM09G01180, OGLUM09G01260, OGLUM09G01280, OGLUM09G01300,
OGLUM09G01310, OGLUM09G01320, OGLUM09G01330, OGLUM09G01350, OGLUM09G01370, OGLUM09G01410, OGLUM09G01430, OGLUM09G01440, OGLUM09G01490, OGLUM09G01520, OGLUM09G01660, OGLUM09G01690, OGLUM09G01720, OGLUM09G01730, OGLUM09G01740, OGLUM09G01770, OGLUM09G01800, OGLUM09G01840, OGLUM09G01860, OGLUM09G01870, OGLUM09G01880, OGLUM09G01930, OGLUM09G01980, OGLUM09G02000, OGLUM09G02030,
OGLUM09G02050, OGLUM09G02060, OGLUM09G02070, OGLUM09G02090, OGLUM09G02140, OGLUM09G02250, OGLUM09G02290, OGLUM09G02310, OGLUM09G02340, OGLUM09G02400, OGLUM09G02470, OGLUM09G02580, OGLUM09G02620, OGLUM09G02640, OGLUM09G02690, OGLUM09G02710, OGLUM09G02730, OGLUM09G02750, OGLUM09G02760, OGLUM09G02830, OGLUM09G02870, OGLUM09G02920, OGLUM09G02930, OGLUM09G02990, OGLUM09G03000,
OGLUM09G03060, OGLUM09G03070, OGLUM09G03080, OGLUM09G03090, OGLUM09G03100, OGLUM09G03110, OGLUM09G03150, OGLUM09G03160, OGLUM09G03180, OGLUM09G03200, OGLUM09G03250, OGLUM09G03300, OGLUM09G03310, OGLUM09G03320, OGLUM09G03360, OGLUM09G03370, OGLUM09G03380, OGLUM09G03390, OGLUM09G03400, OGLUM09G03410, OGLUM09G03430, OGLUM09G03480, OGLUM09G03510, OGLUM09G03520, OGLUM09G03540,
OGLUM09G03560, OGLUM09G03590, OGLUM09G03620, OGLUM09G03650, OGLUM09G03680, OGLUM09G03690, OGLUM09G03700, OGLUM09G03720, OGLUM09G03730, OGLUM09G03760, OGLUM09G03770, OGLUM09G03780, OGLUM09G03790, OGLUM09G03810, OGLUM09G03820, OGLUM09G03960, OGLUM09G03970, OGLUM09G03980, OGLUM09G04010, OGLUM09G04090, OGLUM09G04100, OGLUM09G04130, OGLUM09G04140, OGLUM09G04160, OGLUM09G04170,
OGLUM09G04180, OGLUM09G04200, OGLUM09G04210, OGLUM09G04220, OGLUM09G04290, OGLUM09G04330, OGLUM09G04340, OGLUM09G04380, OGLUM09G04390, OGLUM09G04450, OGLUM09G04460, OGLUM09G04500, OGLUM09G04520, OGLUM09G04540, OGLUM09G04550, OGLUM09G04570, OGLUM09G04590, OGLUM09G04640, OGLUM09G04650, OGLUM09G04680, OGLUM09G04700, OGLUM09G04710, OGLUM09G04730, OGLUM09G04800, OGLUM09G04810,
OGLUM09G04830, OGLUM09G04870, OGLUM09G04910, OGLUM09G04980, OGLUM09G05070, OGLUM09G05080, OGLUM09G05090, OGLUM09G05100, OGLUM09G05120, OGLUM09G05140, OGLUM09G05180, OGLUM09G05190, OGLUM09G05210, OGLUM09G05240, OGLUM09G05250, OGLUM09G05260, OGLUM09G05290, OGLUM09G05300, OGLUM09G05390, OGLUM09G05400, OGLUM09G05410, OGLUM09G05440, OGLUM09G05450, OGLUM09G05480, OGLUM09G05490,
OGLUM09G05520, OGLUM09G05530, OGLUM09G05550, OGLUM09G05560, OGLUM09G05640, OGLUM09G05660, OGLUM09G05680, OGLUM09G05730, OGLUM09G05770, OGLUM09G05780, OGLUM09G05810, OGLUM09G05850, OGLUM09G05940, OGLUM09G05970, OGLUM09G05980, OGLUM09G06030, OGLUM09G06040, OGLUM09G06080, OGLUM09G06120, OGLUM09G06200, OGLUM09G06210, OGLUM09G06230, OGLUM09G06240, OGLUM09G06250, OGLUM09G06260,
OGLUM09G06270, OGLUM09G06290, OGLUM09G06300, OGLUM09G06320, OGLUM09G06360, OGLUM09G06370, OGLUM09G06390, OGLUM09G06430, OGLUM09G06460, OGLUM09G06490, OGLUM09G06570, OGLUM09G06600, OGLUM09G06690, OGLUM09G06720, OGLUM09G06760, OGLUM09G06790, OGLUM09G06800, OGLUM09G06940, OGLUM09G06960, OGLUM09G07020, OGLUM09G07150, OGLUM09G07210, OGLUM09G07220, OGLUM09G07240, OGLUM09G07280,
OGLUM09G07290, OGLUM09G07300, OGLUM09G07320, OGLUM09G07340, OGLUM09G07370, OGLUM09G07380, OGLUM09G07430, OGLUM09G07440, OGLUM09G07470, OGLUM09G07530, OGLUM09G07570, OGLUM09G07690, OGLUM09G07710, OGLUM09G07720, OGLUM09G07740, OGLUM09G07760, OGLUM09G07780, OGLUM09G07820, OGLUM09G07830, OGLUM09G07840, OGLUM09G07860, OGLUM09G07930, OGLUM09G07980, OGLUM09G07990, OGLUM09G08020,
OGLUM09G08030, OGLUM09G08060, OGLUM09G08070, OGLUM09G08110, OGLUM09G08150, OGLUM09G08170, OGLUM09G08190, OGLUM09G08200, OGLUM09G08210, OGLUM09G08220, OGLUM09G08230, OGLUM09G08240, OGLUM09G08290, OGLUM09G08320, OGLUM09G08360, OGLUM09G08440, OGLUM09G08450, OGLUM09G08460, OGLUM09G08470, OGLUM09G08490, OGLUM09G08540, OGLUM09G08610, OGLUM09G08620, OGLUM09G08630, OGLUM09G08650,
OGLUM09G08680, OGLUM09G08700, OGLUM09G08740, OGLUM09G08760, OGLUM09G08780, OGLUM09G08830, OGLUM09G08850, OGLUM09G08890, OGLUM09G08970, OGLUM09G08990, OGLUM09G09040, OGLUM09G09060, OGLUM09G09070, OGLUM09G09080, OGLUM09G09090, OGLUM09G09100, OGLUM09G09210, OGLUM09G09230, OGLUM09G09380, OGLUM09G09390, OGLUM09G09400, OGLUM09G09460, OGLUM09G09490, OGLUM09G09500, OGLUM09G09510,
OGLUM09G09530, OGLUM09G09540, OGLUM09G09630, OGLUM09G09640, OGLUM09G09770, OGLUM09G09810, OGLUM09G09850, OGLUM09G09910, OGLUM09G09930, OGLUM09G09940, OGLUM09G09960, OGLUM09G09970, OGLUM09G10020, OGLUM09G10040, OGLUM09G10090, OGLUM09G10150, OGLUM09G10160, OGLUM09G10170, OGLUM09G10190, OGLUM09G10230, OGLUM09G10270, OGLUM09G10280, OGLUM09G10300, OGLUM09G10330, OGLUM09G10340,
OGLUM09G10350, OGLUM09G10430, OGLUM09G10450, OGLUM09G10470, OGLUM09G10520, OGLUM09G10600, OGLUM09G10620, OGLUM09G10680, OGLUM09G10710, OGLUM09G10730, OGLUM09G10740, OGLUM09G10760, OGLUM09G10790, OGLUM09G10800, OGLUM09G10810, OGLUM09G10850, OGLUM09G10900, OGLUM09G10920, OGLUM09G10940, OGLUM09G10970, OGLUM09G11030, OGLUM09G11070, OGLUM09G11080, OGLUM09G11110, OGLUM09G11120,
OGLUM09G11210, OGLUM09G11310, OGLUM09G11350, OGLUM09G11360, OGLUM09G11370, OGLUM09G11390, OGLUM09G11400, OGLUM09G11410, OGLUM09G11480, OGLUM09G11540, OGLUM09G11560, OGLUM09G11570, OGLUM09G11580, OGLUM09G11590, OGLUM09G11600, OGLUM09G11620, OGLUM09G11630, OGLUM09G11640, OGLUM09G11650, OGLUM09G11690, OGLUM09G11730, OGLUM09G11750, OGLUM09G11790, OGLUM09G11800, OGLUM09G11860,
OGLUM09G11910, OGLUM09G12060, OGLUM09G12080, OGLUM09G12100, OGLUM09G12120, OGLUM09G12130, OGLUM09G12150, OGLUM09G12200, OGLUM09G12220, OGLUM09G12240, OGLUM09G12280, OGLUM09G12300, OGLUM09G12330, OGLUM09G12340, OGLUM09G12360, OGLUM09G12380, OGLUM09G12420, OGLUM09G12450, OGLUM09G12460, OGLUM09G12470, OGLUM09G12500, OGLUM09G12570, OGLUM09G12580, OGLUM09G12610, OGLUM09G12620,
OGLUM09G12630, OGLUM09G12640, OGLUM09G12650, OGLUM09G12660, OGLUM09G12740, OGLUM09G12760, OGLUM09G12770, OGLUM09G12780, OGLUM09G12860, OGLUM09G12870, OGLUM09G12900, OGLUM09G12910, OGLUM09G12980, OGLUM09G12990, OGLUM09G13000, OGLUM09G13050, OGLUM09G13070, OGLUM09G13180, OGLUM09G13210, OGLUM09G13270, OGLUM09G13330, OGLUM09G13340, OGLUM09G13440, OGLUM09G13540, OGLUM09G13550,
OGLUM09G13560, OGLUM09G13590, OGLUM09G13600, OGLUM09G13610, OGLUM09G13630, OGLUM09G13650, OGLUM09G13680, OGLUM09G13690, OGLUM09G13700, OGLUM09G13720, OGLUM09G13730, OGLUM09G13790, OGLUM09G13830, OGLUM09G13840, OGLUM09G13860, OGLUM09G13870, OGLUM09G13900, OGLUM09G13910, OGLUM09G13920, OGLUM09G13950, OGLUM09G13970, OGLUM09G14000, OGLUM09G14070, OGLUM09G14110, OGLUM09G14170,
OGLUM09G14190, OGLUM09G14210, OGLUM09G14300, OGLUM09G14310, OGLUM09G14340, OGLUM09G14360, OGLUM09G14370, OGLUM09G14380, OGLUM09G14420, OGLUM09G14450, OGLUM09G14500, OGLUM09G14510, OGLUM09G14520, OGLUM09G14540, OGLUM09G14550, OGLUM09G14570, OGLUM09G14580, OGLUM09G14610, OGLUM09G14680, OGLUM09G14700, OGLUM09G14720, OGLUM09G14730, OGLUM09G14770, OGLUM09G14840, OGLUM09G14860,
OGLUM09G14870, OGLUM09G14920, OGLUM09G14960, OGLUM09G14970, OGLUM09G15010, OGLUM09G15080, OGLUM09G15090, OGLUM09G15110, OGLUM09G15220, OGLUM09G15260, OGLUM09G15320, OGLUM09G15340, OGLUM09G15350, OGLUM09G15360, OGLUM09G15400, OGLUM09G15410, OGLUM09G15430, OGLUM09G15460, OGLUM09G15470, OGLUM09G15490, OGLUM09G15510, OGLUM09G15530, OGLUM09G15540, OGLUM09G15580, OGLUM09G15630,
OGLUM09G15640, OGLUM09G15650, OGLUM09G15690, OGLUM09G15750, OGLUM09G15780, OGLUM09G15790, OGLUM09G15810, OGLUM09G15820, OGLUM09G15870, OGLUM09G15880, OGLUM09G15900, OGLUM09G15920, OGLUM09G15960, OGLUM09G15970, OGLUM09G16040, OGLUM09G16050, OGLUM09G16080, OGLUM09G16100, OGLUM09G16140, OGLUM09G16150, OGLUM09G16160, OGLUM09G16170, OGLUM09G16190, OGLUM09G16240, OGLUM09G16250,
OGLUM09G16260, OGLUM09G16320, OGLUM09G16380, OGLUM09G16410, OGLUM09G16420, OGLUM09G16510, OGLUM09G16520, OGLUM09G16550, OGLUM09G16560, OGLUM09G16580, OGLUM09G16590, OGLUM09G16600, OGLUM09G16630, OGLUM09G16650, OGLUM09G16670, OGLUM09G16740, OGLUM09G16790, OGLUM09G16800, OGLUM09G16880, OGLUM09G16900, OGLUM09G16930, OGLUM09G16950, OGLUM09G16960, OGLUM09G16990, OGLUM09G17030,
OGLUM09G17080, OGLUM09G17090, OGLUM09G17120, OGLUM09G17140, OGLUM09G17150, OGLUM09G17160, OGLUM09G17180, OGLUM09G17210, OGLUM09G17220, OGLUM09G17230, OGLUM09G17280, OGLUM09G17290, OGLUM09G17320, OGLUM09G17340, OGLUM09G17370, OGLUM09G17410, OGLUM09G17440, OGLUM09G17450, OGLUM09G17470, OGLUM09G17510, OGLUM09G17520, OGLUM09G17530, OGLUM09G17560, OGLUM09G17590, OGLUM09G17600,
OGLUM09G17610, OGLUM09G17630, OGLUM09G17640, OGLUM09G17680, OGLUM09G17700, OGLUM09G17730, OGLUM09G17750, OGLUM09G17760, OGLUM09G17780, OGLUM09G17800, OGLUM09G17810, OGLUM09G17820, OGLUM09G17850, OGLUM09G17930, OGLUM09G17970, OGLUM09G18000, OGLUM09G18010, OGLUM09G18030, OGLUM09G18070, OGLUM09G18110, OGLUM09G18120, OGLUM09G18130, OGLUM09G18150, OGLUM09G18170, OGLUM09G18190,
OGLUM09G18200, OGLUM09G18210, OGLUM09G18240, OGLUM09G18300, OGLUM09G18330, OGLUM09G18350, OGLUM09G18360, OGLUM09G18380, OGLUM09G18390, OGLUM09G18400, OGLUM09G18470, OGLUM09G18480, OGLUM09G18490, OGLUM09G18520, OGLUM09G18540, OGLUM09G18550, OGLUM09G18580, OGLUM09G18590, OGLUM09G18630, OGLUM09G18660, OGLUM09G18690, OGLUM09G18700, OGLUM09G18710, OGLUM09G18750, OGLUM09G18770,
OGLUM09G18780, OGLUM09G18800, OGLUM09G18870, OGLUM09G18960, OGLUM09G18970, OGLUM09G19080, OGLUM09G19090, OGLUM09G19120, OGLUM09G19130, OGLUM09G19140, OGLUM09G19180, OGLUM09G19290, OGLUM09G19310, OGLUM09G19320, OGLUM09G19330, OGLUM09G19360, OGLUM09G19420, OGLUM09G19440, OGLUM09G19450, OGLUM09G19490, OGLUM09G19510, OGLUM09G19520, OGLUM09G19550, OGLUM09G19570, OGLUM09G19600,
OGLUM09G19610, OGLUM09G19660, OGLUM09G19690, OGLUM09G19710, OGLUM09G19730, OGLUM09G19750, OGLUM09G19770, OGLUM09G19800, OGLUM09G19880, OGLUM09G19900, OGLUM09G19980, OGLUM09G19990, OGLUM09G20020, OGLUM09G20030, OGLUM09G20060, OGLUM09G20090, OGLUM09G20120, OGLUM09G20140, OGLUM09G20150, OGLUM09G20250, OGLUM09G20270, OGLUM09G20290, OGLUM09G20330, OGLUM09G20340, OGLUM09G20370,
OGLUM09G20420, OGLUM09G20460, OGLUM09G20520, OGLUM09G20580, OGLUM09G20590, OGLUM09G20630, OGLUM09G20650, OGLUM09G20660, OGLUM09G20670, OGLUM09G20700, OGLUM09G20710, OGLUM09G20730, OGLUM09G20750, OGLUM09G20780, OGLUM09G20790, OGLUM09G20880, OGLUM09G20890, OGLUM09G20910, OGLUM09G20920, OGLUM09G20930, OGLUM09G21010, OGLUM09G21020, OGLUM09G21070, OGLUM09G21080, OGLUM09G21090,
OGLUM09G21100, OGLUM09G21130, OGLUM09G21150, OGLUM09G21170, OGLUM09G21180, OGLUM09G21260, OGLUM09G21270, OGLUM09G21280, OGLUM10G00010, OGLUM10G00060, OGLUM10G00120, OGLUM10G00170, OGLUM10G00180, OGLUM10G00190, OGLUM10G00200, OGLUM10G00210, OGLUM10G00220, OGLUM10G00240, OGLUM10G00270, OGLUM10G00290, OGLUM10G00320, OGLUM10G00430, OGLUM10G00470, OGLUM10G00490, OGLUM10G00500,
OGLUM10G00540, OGLUM10G00550, OGLUM10G00610, OGLUM10G00620, OGLUM10G00640, OGLUM10G00660, OGLUM10G00670, OGLUM10G00680, OGLUM10G00690, OGLUM10G00710, OGLUM10G00720, OGLUM10G00730, OGLUM10G00790, OGLUM10G00810, OGLUM10G00870, OGLUM10G00890, OGLUM10G00900, OGLUM10G00960, OGLUM10G01010, OGLUM10G01060, OGLUM10G01070, OGLUM10G01080, OGLUM10G01090, OGLUM10G01120, OGLUM10G01150,
OGLUM10G01220, OGLUM10G01260, OGLUM10G01280, OGLUM10G01390, OGLUM10G01440, OGLUM10G01450, OGLUM10G01520, OGLUM10G01540, OGLUM10G01550, OGLUM10G01610, OGLUM10G01630, OGLUM10G01640, OGLUM10G01650, OGLUM10G01690, OGLUM10G01820, OGLUM10G01830, OGLUM10G01840, OGLUM10G01890, OGLUM10G01900, OGLUM10G01950, OGLUM10G01960, OGLUM10G02070, OGLUM10G02090, OGLUM10G02140, OGLUM10G02160,
OGLUM10G02200, OGLUM10G02230, OGLUM10G02290, OGLUM10G02320, OGLUM10G02350, OGLUM10G02430, OGLUM10G02480, OGLUM10G02490, OGLUM10G02520, OGLUM10G02550, OGLUM10G02590, OGLUM10G02600, OGLUM10G02630, OGLUM10G02650, OGLUM10G02660, OGLUM10G02670, OGLUM10G02720, OGLUM10G02750, OGLUM10G02780, OGLUM10G02810, OGLUM10G02900, OGLUM10G02950, OGLUM10G02960, OGLUM10G02990, OGLUM10G03000,
OGLUM10G03010, OGLUM10G03040, OGLUM10G03110, OGLUM10G03130, OGLUM10G03150, OGLUM10G03180, OGLUM10G03190, OGLUM10G03220, OGLUM10G03230, OGLUM10G03260, OGLUM10G03280, OGLUM10G03370, OGLUM10G03420, OGLUM10G03470, OGLUM10G03530, OGLUM10G03560, OGLUM10G03580, OGLUM10G03620, OGLUM10G03630, OGLUM10G03730, OGLUM10G03740, OGLUM10G03780, OGLUM10G03830, OGLUM10G03880, OGLUM10G04010,
OGLUM10G04020, OGLUM10G04090, OGLUM10G04110, OGLUM10G04120, OGLUM10G04140, OGLUM10G04150, OGLUM10G04160, OGLUM10G04190, OGLUM10G04200, OGLUM10G04240, OGLUM10G04250, OGLUM10G04270, OGLUM10G04310, OGLUM10G04370, OGLUM10G04380, OGLUM10G04430, OGLUM10G04460, OGLUM10G04490, OGLUM10G04500, OGLUM10G04600, OGLUM10G04650, OGLUM10G04840, OGLUM10G04860, OGLUM10G04930, OGLUM10G04970,
OGLUM10G05000, OGLUM10G05060, OGLUM10G05080, OGLUM10G05200, OGLUM10G05210, OGLUM10G05240, OGLUM10G05320, OGLUM10G05340, OGLUM10G05460, OGLUM10G05640, OGLUM10G05770, OGLUM10G05850, OGLUM10G05880, OGLUM10G05890, OGLUM10G05940, OGLUM10G05980, OGLUM10G06030, OGLUM10G06160, OGLUM10G06190, OGLUM10G06200, OGLUM10G06230, OGLUM10G06270, OGLUM10G06280, OGLUM10G06410, OGLUM10G06440,
OGLUM10G06470, OGLUM10G06520, OGLUM10G06580, OGLUM10G06610, OGLUM10G06680, OGLUM10G06690, OGLUM10G06710, OGLUM10G06760, OGLUM10G06770, OGLUM10G06810, OGLUM10G06860, OGLUM10G06900, OGLUM10G06930, OGLUM10G06950, OGLUM10G07010, OGLUM10G07030, OGLUM10G07040, OGLUM10G07050, OGLUM10G07060, OGLUM10G07080, OGLUM10G07100, OGLUM10G07160, OGLUM10G07190, OGLUM10G07220, OGLUM10G07250,
OGLUM10G07260, OGLUM10G07300, OGLUM10G07350, OGLUM10G07360, OGLUM10G07380, OGLUM10G07390, OGLUM10G07420, OGLUM10G07430, OGLUM10G07450, OGLUM10G07460, OGLUM10G07490, OGLUM10G07520, OGLUM10G07550, OGLUM10G07590, OGLUM10G07600, OGLUM10G07640, OGLUM10G07650, OGLUM10G07730, OGLUM10G07770, OGLUM10G07780, OGLUM10G07870, OGLUM10G07880, OGLUM10G07900, OGLUM10G07910, OGLUM10G07980,
OGLUM10G08020, OGLUM10G08030, OGLUM10G08060, OGLUM10G08130, OGLUM10G08180, OGLUM10G08200, OGLUM10G08310, OGLUM10G08320, OGLUM10G08330, OGLUM10G08340, OGLUM10G08350, OGLUM10G08360, OGLUM10G08370, OGLUM10G08390, OGLUM10G08440, OGLUM10G08450, OGLUM10G08470, OGLUM10G08480, OGLUM10G08510, OGLUM10G08520, OGLUM10G08540, OGLUM10G08590, OGLUM10G08610, OGLUM10G08620, OGLUM10G08650,
OGLUM10G08660, OGLUM10G08670, OGLUM10G08680, OGLUM10G08690, OGLUM10G08700, OGLUM10G08710, OGLUM10G08720, OGLUM10G08740, OGLUM10G08750, OGLUM10G08760, OGLUM10G08780, OGLUM10G08800, OGLUM10G08840, OGLUM10G08900, OGLUM10G08940, OGLUM10G08980, OGLUM10G08990, OGLUM10G09000, OGLUM10G09010, OGLUM10G09060, OGLUM10G09070, OGLUM10G09080, OGLUM10G09160, OGLUM10G09170, OGLUM10G09210,
OGLUM10G09240, OGLUM10G09250, OGLUM10G09260, OGLUM10G09290, OGLUM10G09300, OGLUM10G09340, OGLUM10G09360, OGLUM10G09370, OGLUM10G09420, OGLUM10G09470, OGLUM10G09480, OGLUM10G09520, OGLUM10G09550, OGLUM10G09560, OGLUM10G09570, OGLUM10G09600, OGLUM10G09610, OGLUM10G09630, OGLUM10G09640, OGLUM10G09650, OGLUM10G09660, OGLUM10G09670, OGLUM10G09680, OGLUM10G09700, OGLUM10G09730,
OGLUM10G09790, OGLUM10G09800, OGLUM10G09820, OGLUM10G09830, OGLUM10G09890, OGLUM10G09960, OGLUM10G09970, OGLUM10G09980, OGLUM10G10020, OGLUM10G10030, OGLUM10G10040, OGLUM10G10050, OGLUM10G10060, OGLUM10G10100, OGLUM10G10140, OGLUM10G10180, OGLUM10G10190, OGLUM10G10270, OGLUM10G10290, OGLUM10G10340, OGLUM10G10380, OGLUM10G10390, OGLUM10G10470, OGLUM10G10510, OGLUM10G10540,
OGLUM10G10550, OGLUM10G10560, OGLUM10G10620, OGLUM10G10630, OGLUM10G10640, OGLUM10G10660, OGLUM10G10700, OGLUM10G10710, OGLUM10G10830, OGLUM10G10910, OGLUM10G10950, OGLUM10G10960, OGLUM10G11070, OGLUM10G11090, OGLUM10G11120, OGLUM10G11150, OGLUM10G11250, OGLUM10G11270, OGLUM10G11320, OGLUM10G11330, OGLUM10G11390, OGLUM10G11430, OGLUM10G11440, OGLUM10G11450, OGLUM10G11470

Regulon: OGLUM02G01050 targets
